Organism: Sequoiadendron giganteum
Source: MapMan bin assignment (PLAZA 5.0)

Component (2):
SEGI_16973 SEGI_12034

Component (1):
SEGI_01999

MapMan bin: Vesicle trafficking > post-Golgi trafficking > vesicle tethering > RAB5-RAB7-dependent pathway > MON1-CCZ1 RAB7 nucleotide exchange factor complex
Identifier: 22.3.4.5.5
Parent bin: Vesicle trafficking > post-Golgi trafficking > vesicle tethering > RAB5-RAB7-dependent pathway
Child terms with annotated genes: Vesicle trafficking > post-Golgi trafficking > vesicle tethering > RAB5-RAB7-dependent pathway > MON1-CCZ1 RAB7 nucleotide exchange factor complex > component MON1/SAND (2); Vesicle trafficking > post-Golgi trafficking > vesicle tethering > RAB5-RAB7-dependent pathway > MON1-CCZ1 RAB7 nucleotide exchange factor complex > component CCZ1 (1)
